A KEGG organism pathway
Organism: Streptococcus constellatus subsp. pharyngis C232 (Prokaryotes > Bacteria > Bacilli > Streptococcus)
Derived from the reference map by orthology, which does not show that the pathway is active here.

Reactions
- L-Aspartate => 4-Phospho-L-aspartate. ATP + L-Aspartate <=> ADP + 4-Phospho-L-aspartate (R00480, EC 2.7.2.4). Catalysed by aspartate kinase: lysC (SCRE_0293).

Other genes on the map
- asd (SCRE_0734): aspartate-semialdehyde dehydrogenase [K00133; EC 1.2.1.11]

This pathway is Monobactam biosynthesis - Streptococcus constellatus subsp. pharyngis C232.
KEGG pathway scon00261
Class: Metabolism > Biosynthesis of other secondary metabolites
